# FGL2
Organism: Homo sapiens
Evidence: text mining, prediction, high-throughput screens or automatic expansion of pathway diagrams; not curated as such by hand
Identifier: Q14314
Protein name: Fibroleukin

Text-mined or predicted regulation:
1. SP3 (Transcription factor Sp3) induces transcription of FGL2 [ExTRI; PMID 12752447, 16709865]
2. ETS2 (Protein C-ets-2) induces transcription of FGL2 [GEREDB; PMID 18801734]
3. HNF4A (Hepatocyte nuclear factor 4-alpha) induces transcription of FGL2 [ExTRI; PMID 12594208]
4. SPI1 (Transcription factor PU.1) induces transcription of FGL2 [ExTRI, PAZAR, DoRothEA confidence D; PMID 16709865]
5. STAT1 (Signal transducer and activator of transcription 1-alpha/beta) induces transcription of FGL2 [ExTRI; PMID 16709865]
6. Transcription factors without a cited paper, each regulates transcription of FGL2: ETS1 [ARACNe-GTEx, RegNetwork, TRED, DoRothEA confidence D]; JUN [RegNetwork, TRED, DoRothEA confidence D]